# alpha-Linolenic acid metabolism - Zalophus californianus (California sea lion)
KEGG pathway zca00592
Organism: Zalophus californianus (California sea lion) (Eukaryotes > Animals > Mammals > Carnivora)
The steps and any description are KEGG's general ones. This genome's genes are matched to them by orthology.
Class: Metabolism > Lipid metabolism

Reactions:
* OPC8-CoA => trans-2-Enoyl-OPC8-CoA. OPC8-CoA + FAD <=> trans-2-Enoyl-OPC8-CoA + FADH2 (R07888, EC 1.3.3.6). Catalysed by acyl-CoA oxidase: ACOX3 (113925827), ACOX1 (113939282).
* 3-Oxo-OPC8-CoA => OPC6-CoA. OPC6-CoA + Acetyl-CoA <=> CoA + 3-Oxo-OPC8-CoA (R07891, EC 2.3.1.16). Catalysed by acetyl-CoA acyltransferase 1: ACAA1 (113916492).
* OPC6-CoA => trans-2-Enoyl-OPC6-CoA. OPC6-CoA + FAD <=> trans-2-Enoyl-OPC6-CoA + FADH2 (R07892, EC 1.3.3.6). Catalysed by acyl-CoA oxidase: ACOX3, ACOX1.
* 3-Oxo-OPC6-CoA => OPC4-CoA. OPC4-CoA + Acetyl-CoA <=> CoA + 3-Oxo-OPC6-CoA (R07895, EC 2.3.1.16). Catalysed by acetyl-CoA acyltransferase 1: ACAA1.
* OPC4-CoA => trans-2-Enoyl-OPC4-CoA. OPC4-CoA + FAD <=> trans-2-Enoyl-OPC4-CoA + FADH2 (R07896, EC 1.3.3.6). Catalysed by acyl-CoA oxidase: ACOX3, ACOX1.
* 3-Oxo-OPC4-CoA => (+)-7-Isojasmonic acid CoA. (+)-7-Isojasmonic acid CoA + Acetyl-CoA <=> CoA + 3-Oxo-OPC4-CoA (R07899, EC 2.3.1.16). Catalysed by acetyl-CoA acyltransferase 1: ACAA1.
* (9Z,12Z,15Z)-Octadecatrienoic acid => Stearidonic acid. (9Z,12Z,15Z)-Octadecatrienoic acid + Reduced acceptor + Oxygen <=> Stearidonic acid + Acceptor + 2 H2O (R07861, EC 1.14.19.-). Catalysed by acyl-CoA 6-desaturase (Delta-6 desaturase): FADS2 (113914859).
* Phosphatidylcholine => (9Z,12Z,15Z)-Octadecatrienoic acid. Phosphatidylcholine + H2O <=> 1-Acyl-sn-glycero-3-phosphocholine + (9Z,12Z,15Z)-Octadecatrienoic acid (R07859, EC 3.1.1.4). Catalysed by secretory phospholipase A2: PLA2G3 (113913331), PLA2G2C (113927001), PLA2G12B (113923476), 113933017, PLA2G12A (113924303), 113915369, PLA2G1B (113912807), PLA2G2F (113937702), PLA2G2D (113938253), PLA2G5 (113939618); phospholipase B1, membrane-associated: PLB1 (113938158); cytosolic phospholipase A2: PLA2G4A (113933605), PLA2G4D (113909202), PLA2G4F (113910110), PLA2G4E (113910160); calcium-independent phospholipase A2: PLA2G6 (113922061); HRAS-like suppressor 3: PLAAT3 (113914323), 113913759.
* Phosphatidylcholine => (9Z,12Z,15Z)-Octadecatrienoic acid. Phosphatidylcholine + H2O <=> 2-Acyl-sn-glycero-3-phosphocholine + (9Z,12Z,15Z)-Octadecatrienoic acid (R07860, EC 3.1.1.32). Catalysed by HRAS-like suppressor 3: PLAAT3, 113913759.

Compounds on the reference map, across all species:
Phosphatidylcholine; (9S,13S,15Z)-12-Oxophyto-10,15-dienoate; (9Z,15Z)-(13S)-12,13-Epoxyoctadeca-9,11,15-trienoic acid; (9S,13S,15Z)-12-Oxo-10,11-dihydrophyto-15-enoate; 13(S)-HPOT; (9Z,12Z,15Z)-Octadecatrienoic acid; (-)-Jasmonic acid; 3-Hexenol; Methyl jasmonate; Stearidonic acid; Traumatic acid; Traumatin; 3-Hexenal; 12-Oxo-9(Z)-dodecenoic acid; 13(S)-HOT; (+)-7-Isojasmonic acid; (+)-7-Isomethyljasmonate; Etherolenic acid; Colnelenic acid; 9(S)-HPOT; 9-Oxononanoic acid; 3,6-Nonadienal; 9,10-EOT; 10-OPDA; 9(S)-HOT; OPC8-CoA; trans-2-Enoyl-OPC8-CoA; 3-Oxo-OPC8-CoA; OPC6-CoA; trans-2-Enoyl-OPC6-CoA; 3-Oxo-OPC6-CoA; OPC4-CoA; trans-2-Enoyl-OPC4-CoA; 3-Oxo-OPC4-CoA; (+)-7-Isojasmonic acid CoA; 2(R)-HPOT; 2(R)-HOT; Heptadecatrienal; Norlinolenic acid; Volicitin; 17-Hydroxylinolenic acid; (3Z)-Hex-3-en-1-yl acetate; 9-Hydroxy-12-oxo-10(E),15(Z)-octadecadienoic acid; 9-Hydroxy-12-oxo-15(Z)-octadecenoic acid
